Lysine biosynthesis - Niveispirillum cyanobacteriorum
KEGG pathway ncb00300
Organism: Niveispirillum cyanobacteriorum (Prokaryotes > Bacteria > Alphaproteobacteria > Niveispirillum)
The steps and any description are KEGG's general ones. This genome's genes are matched to them by orthology.
Class: Metabolism > Amino acid metabolism

[Lysine biosynthesis, succinyl-DAP pathway, aspartate => lysine (module M00016, complete in this genome)]
(1) L-Aspartate => 4-Phospho-L-aspartate. ATP + L-Aspartate <=> ADP + 4-Phospho-L-aspartate (R00480, EC 2.7.2.4). Catalysed by aspartate kinase: C0V82_11815, C0V82_13060.
(2) 4-Phospho-L-aspartate => L-Aspartate 4-semialdehyde. L-Aspartate 4-semialdehyde + Orthophosphate + NADP+ <=> 4-Phospho-L-aspartate + NADPH + H+ (R02291, EC 1.2.1.11). Catalysed by aspartate-semialdehyde dehydrogenase: C0V82_00455, C0V82_07030.
(3) L-Aspartate 4-semialdehyde => (2S,4S)-4-Hydroxy-2,3,4,5-tetrahydrodipicolinate. L-Aspartate 4-semialdehyde + Pyruvate <=> (2S,4S)-4-Hydroxy-2,3,4,5-tetrahydrodipicolinate + H2O (R10147, EC 4.3.3.7). Catalysed by 4-hydroxy-tetrahydrodipicolinate synthase: C0V82_05775, C0V82_23375.
(4) (2S,4S)-4-Hydroxy-2,3,4,5-tetrahydrodipicolinate => 2,3,4,5-Tetrahydrodipicolinate. 2,3,4,5-Tetrahydrodipicolinate + NAD+ + H2O <=> (2S,4S)-4-Hydroxy-2,3,4,5-tetrahydrodipicolinate + NADH + H+ (R04198, EC 1.17.1.8). Catalysed by 4-hydroxy-tetrahydrodipicolinate reductase: C0V82_09575. Alternatively: 2,3,4,5-Tetrahydrodipicolinate + NADP+ + H2O <=> (2S,4S)-4-Hydroxy-2,3,4,5-tetrahydrodipicolinate + NADPH + H+ (R04199, EC 1.17.1.8). Catalysed by 4-hydroxy-tetrahydrodipicolinate reductase: C0V82_09575.
(5) 2,3,4,5-Tetrahydrodipicolinate => N-Succinyl-2-L-amino-6-oxoheptanedioate. Succinyl-CoA + 2,3,4,5-Tetrahydrodipicolinate + H2O <=> CoA + N-Succinyl-2-L-amino-6-oxoheptanedioate (R04365, EC 2.3.1.117). Catalysed by 2,3,4,5-tetrahydropyridine-2,6-dicarboxylate N-succinyltransferase: dapD (C0V82_11020).
(6) N-Succinyl-2-L-amino-6-oxoheptanedioate <=> N-Succinyl-LL-2,6-diaminoheptanedioate. N-Succinyl-LL-2,6-diaminoheptanedioate + 2-Oxoglutarate <=> N-Succinyl-2-L-amino-6-oxoheptanedioate + L-Glutamate (R04475, EC 2.6.1.17). Catalysed by acetylornithine/N-succinyldiaminopimelate aminotransferase: C0V82_10760; N-succinyldiaminopimelate aminotransferase: C0V82_09445.
(7) N-Succinyl-LL-2,6-diaminoheptanedioate => LL-2,6-Diaminoheptanedioate. N-Succinyl-LL-2,6-diaminoheptanedioate + H2O <=> Succinate + LL-2,6-Diaminoheptanedioate (R02734, EC 3.5.1.18). Catalysed by succinyl-diaminopimelate desuccinylase: C0V82_12625, C0V82_24770.
(8) LL-2,6-Diaminoheptanedioate <=> meso-2,6-Diaminoheptanedioate (R02735, EC 5.1.1.7). Catalysed by diaminopimelate epimerase: C0V82_06470.
(9) meso-2,6-Diaminoheptanedioate => L-Lysine. meso-2,6-Diaminoheptanedioate <=> L-Lysine + CO2 (R00451, EC 4.1.1.20). Catalysed by diaminopimelate decarboxylase: lysA (C0V82_00060).

[Further reactions]
* meso-2,6-Diaminoheptanedioate => UDP-N-acetylmuramoyl-L-alanyl-gamma-D-glutamyl-meso-2,6-diaminopimelate. ATP + UDP-N-acetylmuramoyl-L-alanyl-D-glutamate + meso-2,6-Diaminoheptanedioate <=> ADP + Orthophosphate + UDP-N-acetylmuramoyl-L-alanyl-gamma-D-glutamyl-meso-2,6-diaminopimelate (R02788, EC 6.3.2.13). Catalysed by UDP-N-acetylmuramoyl-L-alanyl-D-glutamate--2,6-diaminopimelate ligase: C0V82_07485.
* UDP-N-acetylmuramoyl-L-alanyl-gamma-D-glutamyl-meso-2,6-diaminopimelate => UDP-N-acetylmuramoyl-L-alanyl-D-glutamyl-6-carboxy-L-lysyl-D-alanyl-D-alanine. ATP + UDP-N-acetylmuramoyl-L-alanyl-gamma-D-glutamyl-meso-2,6-diaminopimelate + D-Alanyl-D-alanine <=> ADP + Orthophosphate + UDP-N-acetylmuramoyl-L-alanyl-D-glutamyl-6-carboxy-L-lysyl-D-alanyl-D-alanine (R04617, EC 6.3.2.10). Catalysed by UDP-N-acetylmuramoyl-tripeptide--D-alanyl-D-alanine ligase: C0V82_07490.
* L-Homoserine <=> L-Aspartate 4-semialdehyde. L-Homoserine + NAD+ <=> L-Aspartate 4-semialdehyde + NADH + H+ (R01773, EC 1.1.1.3). Catalysed by homoserine dehydrogenase: C0V82_01725.
* L-Homoserine <=> L-Aspartate 4-semialdehyde. L-Homoserine + NADP+ <=> L-Aspartate 4-semialdehyde + NADPH + H+ (R01775, EC 1.1.1.3). Catalysed by homoserine dehydrogenase: C0V82_01725.

[Modules complete in this genome]
* Lysine biosynthesis, succinyl-DAP pathway, aspartate => lysine (M00016)
